Organism: Virgibacillus profundi. Proteins placed by automatic annotation (unreviewed entries).

Sub-pathway: L-threonine from L-aspartate
Step 1 of 5: aspartate kinase (EC 2.7.2.4). Genes: CIL05_14175 (A0A2A2ICS5), CIL05_09250 (A0A2A2IG33)
  L-aspartate + ATP = 4-phospho-L-aspartate + ADP [RHEA:23776]
Step 2 of 5: aspartate-semialdehyde dehydrogenase (EC 1.2.1.11). Genes: asd (CIL05_09245, A0A2A2IES8)
  L-aspartate 4-semialdehyde + phosphate + NADP(+) = 4-phospho-L-aspartate + NADPH + H(+) [RHEA:24284]
Step 3 of 5: homoserine dehydrogenase (EC 1.1.1.3). Genes: CIL05_05055 (A0A2A2IH85)
  L-homoserine + NADP(+) = L-aspartate 4-semialdehyde + NADPH + H(+) [RHEA:15761]
Step 4 of 5: homoserine kinase (EC 2.7.1.39). Genes: thrB (CIL05_05045, A0A2A2IH97)
  L-homoserine + ATP = O-phospho-L-homoserine + ADP + H(+) [RHEA:13985]
Step 5 of 5: threonine synthase (EC 4.2.3.1). Genes: CIL05_05050 (A0A2A2IGU5)
  O-phospho-L-homoserine + H2O = L-threonine + phosphate [RHEA:10840]

Pathway: L-threonine biosynthesis (amino-acid biosynthesis) in Virgibacillus profundi.
